MapMan bin: External stimuli response > carbon dioxide
Species: Quercus lobata
Database: MapMan bin assignment (PLAZA 5.0)
Identifier: 26.2
Parent bin: External stimuli response
Child terms with annotated genes: External stimuli response > carbon dioxide > sensing and signalling (7)

External stimuli response > carbon dioxide > sensing and signalling (7):
LOC115964067, LOC115965607, LOC115968284, LOC115976677, QL03p008454, QL12p015442, QL12p015452
